# Citrate cycle (TCA cycle) - Janibacter limosus
KEGG pathway jli00020
Organism: Janibacter limosus (Prokaryotes > Bacteria > Actinomycetota > Janibacter)
Projected from a reference pathway through KEGG orthologs, so not all of it need apply to this organism.
Only part of this genome's gene assignments is listed here.
Class: Metabolism > Carbohydrate metabolism

Citrate cycle (TCA cycle, Krebs cycle) (module M00009, complete in this genome)
1) Acetyl-CoA + Oxaloacetate <=> Citrate. Citrate + CoA <=> Acetyl-CoA + H2O + Oxaloacetate (R00351, EC 2.3.3.1). Catalysed by citrate synthase: EXU32_11450, EXU32_13020.
2) Citrate <=> Isocitrate. Citrate <=> cis-Aconitate + H2O (R01325, EC 4.2.1.3). Catalysed by aconitate hydratase: EXU32_07695. Then: Isocitrate <=> cis-Aconitate + H2O (R01900, EC 4.2.1.3). Catalysed by aconitate hydratase: EXU32_07695. Alternatively: Citrate <=> Isocitrate (R01324, EC 4.2.1.3). Catalysed by aconitate hydratase: EXU32_07695.
3) Isocitrate => 2-Oxoglutarate. Isocitrate + NADP+ <=> Oxalosuccinate + NADPH + H+ (R01899, EC 1.1.1.42). Catalysed by isocitrate dehydrogenase: EXU32_02695. Then: Oxalosuccinate <=> 2-Oxoglutarate + CO2 (R00268, EC 1.1.1.42). Catalysed by isocitrate dehydrogenase: EXU32_02695. Alternatively: Isocitrate + NADP+ <=> 2-Oxoglutarate + CO2 + NADPH + H+ (R00267, EC 1.1.1.42). Catalysed by isocitrate dehydrogenase: EXU32_02695.
4) 2-Oxoglutarate + Enzyme N6-(lipoyl)lysine => [Dihydrolipoyllysine-residue succinyltransferase] S-succinyldihydrolipoyllysine. 2-Oxoglutarate + Thiamin diphosphate <=> 3-Carboxy-1-hydroxypropyl-ThPP + CO2 (R00621, EC 1.2.4.2). Catalysed by multifunctional 2-oxoglutarate metabolism enzyme: EXU32_10720. Then: 3-Carboxy-1-hydroxypropyl-ThPP + Enzyme N6-(lipoyl)lysine <=> [Dihydrolipoyllysine-residue succinyltransferase] S-succinyldihydrolipoyllysine + Thiamin diphosphate (R03316, EC 1.2.4.2). Catalysed by multifunctional 2-oxoglutarate metabolism enzyme: EXU32_10720. Alternatively: 2-Oxoglutarate + Enzyme N6-(lipoyl)lysine <=> [Dihydrolipoyllysine-residue succinyltransferase] S-succinyldihydrolipoyllysine + CO2 (R01700, EC 1.2.4.2). Catalysed by multifunctional 2-oxoglutarate metabolism enzyme: EXU32_10720.
5) [Dihydrolipoyllysine-residue succinyltransferase] S-succinyldihydrolipoyllysine <=> Succinyl-CoA + Enzyme N6-(dihydrolipoyl)lysine. Succinyl-CoA + Enzyme N6-(dihydrolipoyl)lysine <=> CoA + [Dihydrolipoyllysine-residue succinyltransferase] S-succinyldihydrolipoyllysine (R02570, EC 2.3.1.61). Catalysed by multifunctional 2-oxoglutarate metabolism enzyme: EXU32_10720.
6) Enzyme N6-(dihydrolipoyl)lysine <=> Enzyme N6-(lipoyl)lysine. Enzyme N6-(dihydrolipoyl)lysine + NAD+ <=> Enzyme N6-(lipoyl)lysine + NADH + H+ (R07618, EC 1.8.1.4). Catalysed by dihydrolipoyl dehydrogenase: lpdA (EXU32_04255), lpdA (EXU32_08090).
- Alternative to steps 4-5: 2-Oxoglutarate <=> Succinyl-CoA. 2 Reduced ferredoxin + Succinyl-CoA + CO2 + 2 H+ <=> 2 Oxidized ferredoxin + 2-Oxoglutarate + CoA (R01197, EC 1.2.7.11, 1.2.7.3). Catalysed by 2-oxoglutarate/2-oxoacid ferredoxin oxidoreductase subunit alpha: EXU32_12540; 2-oxoglutarate/2-oxoacid ferredoxin oxidoreductase subunit beta: EXU32_12545.
7) Succinyl-CoA <=> Succinate. ATP + Succinate + CoA <=> ADP + Orthophosphate + Succinyl-CoA (R00405, EC 6.2.1.5). Catalysed by succinyl-CoA synthetase alpha subunit: sucD (EXU32_02600); succinyl-CoA synthetase beta subunit: EXU32_02595. Alternatively: Succinyl-CoA + Acetate <=> Acetyl-CoA + Succinate (R10343, EC 2.8.3.18). Catalysed by succinyl-CoA:acetate CoA-transferase: EXU32_08160.
8) Succinate <=> Fumarate. Quinone + Succinate <=> Hydroquinone + Fumarate (R02164, EC 1.3.5.1). Catalysed by succinate dehydrogenase flavoprotein subunit: EXU32_01920; succinate dehydrogenase iron-sulfur subunit: EXU32_01925; succinate dehydrogenase cytochrome b subunit: EXU32_01915.
9) Fumarate <=> (S)-Malate. (S)-Malate <=> Fumarate + H2O (R01082, EC 4.2.1.2). Catalysed by fumarate hydratase, class II: fumC (EXU32_16905).
10) (S)-Malate <=> Oxaloacetate. (S)-Malate + NAD+ <=> Oxaloacetate + NADH + H+ (R00342, EC 1.1.1.37). Catalysed by malate dehydrogenase: EXU32_02665.

Pyruvate oxidation, pyruvate => acetyl-CoA (module M00307, complete in this genome)
1) Pyruvate + Thiamin diphosphate => 2-(alpha-Hydroxyethyl)thiamine diphosphate. Pyruvate + Thiamin diphosphate <=> 2-(alpha-Hydroxyethyl)thiamine diphosphate + CO2 (R00014, EC 1.2.4.1). Catalysed by pyruvate dehydrogenase E1 component: aceE (EXU32_05105).
2) 2-(alpha-Hydroxyethyl)thiamine diphosphate + Enzyme N6-(lipoyl)lysine <=> [Dihydrolipoyllysine-residue acetyltransferase] S-acetyldihydrolipoyllysine + Thiamin diphosphate (R03270, EC 1.2.4.1). Catalysed by pyruvate dehydrogenase E1 component: aceE.
3) [Dihydrolipoyllysine-residue acetyltransferase] S-acetyldihydrolipoyllysine <=> Acetyl-CoA + Enzyme N6-(dihydrolipoyl)lysine. Acetyl-CoA + Enzyme N6-(dihydrolipoyl)lysine <=> CoA + [Dihydrolipoyllysine-residue acetyltransferase] S-acetyldihydrolipoyllysine (R02569, EC 2.3.1.12). Catalysed by pyruvate dehydrogenase E2 component (dihydrolipoyllysine-residue acetyltransferase): sucB (EXU32_08095).
- Alternative to steps 1-3: Pyruvate => Acetyl-CoA. Pyruvate + CoA + NAD+ <=> Acetyl-CoA + CO2 + NADH + H+ (R00209, EC 1.2.1.104). Catalysed by pyruvate dehydrogenase E1 component: aceE; dihydrolipoyl dehydrogenase: lpdA; pyruvate dehydrogenase E2 component (dihydrolipoyllysine-residue acetyltransferase): sucB. Alternatively: 2 Reduced ferredoxin + Acetyl-CoA + CO2 + 2 H+ <=> 2 Oxidized ferredoxin + Pyruvate + CoA (R01196, EC 1.2.7.11). Catalysed by 2-oxoglutarate/2-oxoacid ferredoxin oxidoreductase subunit alpha: EXU32_12540; 2-oxoglutarate/2-oxoacid ferredoxin oxidoreductase subunit beta: EXU32_12545.
4) Enzyme N6-(dihydrolipoyl)lysine <=> Enzyme N6-(lipoyl)lysine. Reaction R07618 (lpdA), as in step 6 of module M00009.

Further reactions
- Oxaloacetate => Phosphoenolpyruvate. GTP + Oxaloacetate <=> GDP + Phosphoenolpyruvate + CO2 (R00431, EC 4.1.1.32). Catalysed by phosphoenolpyruvate carboxykinase (GTP): EXU32_00995.
- Oxaloacetate => Phosphoenolpyruvate. ITP + Oxaloacetate <=> IDP + Phosphoenolpyruvate + CO2 (R00726, EC 4.1.1.32). Catalysed by phosphoenolpyruvate carboxykinase (GTP): EXU32_00995.
- Pyruvate => Oxaloacetate. ATP + Pyruvate + HCO3- <=> ADP + Orthophosphate + Oxaloacetate (R00344, EC 6.4.1.1). Catalysed by pyruvate carboxylase: EXU32_04985.

Modules complete in this genome
- Citrate cycle, first carbon oxidation, oxaloacetate => 2-oxoglutarate (M00010)
- Citrate cycle, second carbon oxidation, 2-oxoglutarate => oxaloacetate (M00011)
- Gluconeogenesis, oxaloacetate => fructose-6P (M00003)
- Citrate cycle (TCA cycle, Krebs cycle) (M00009)
- Pyruvate oxidation, pyruvate => acetyl-CoA (M00307)
